DUMP biosynthesis in Ciona savignyi

Class: Pyrimidine metabolism. Proteins placed by automatic annotation (unreviewed entries).

Sub-pathway: dUMP from dCTP (dUTP route)
Step 2 of 2: dUTP diphosphatase (EC 3.6.1.23). Genes: ENSCSAVG00000004268.1 (H2YP84), ENSCSAVG00000011517.1 (H2ZPZ1)
  dUTP + H2O = dUMP + diphosphate + H(+) [RHEA:10248]
